MapMan bin: Cell wall organisation > cellulose > cellulose synthase complex (CSC) > CSC trafficking > regulatory protein (SHOU4)
Species: Secale cereale
Database: MapMan bin assignment (PLAZA 5.0)
Identifier: 21.1.1.3.1
Parent bin: Cell wall organisation > cellulose > cellulose synthase complex (CSC) > CSC trafficking

Genes assigned to this bin (3):
- GWHGASIY010562
- GWHGASIY032527
- GWHGASIY039240
